Organism: Fusarium mexicanum. Proteins placed by automatic annotation (unreviewed entries).

Member: triose-phosphate isomerase (EC 5.3.1.1). Genes: FMEXI_10723 (A0A8H5IEC6)
  D-glyceraldehyde 3-phosphate = dihydroxyacetone phosphate [RHEA:18585]
Member: phosphoenolpyruvate carboxykinase (ATP) (EC 4.1.1.49). Genes: FMEXI_6620 (A0A8H5MXW4)
  oxaloacetate + ATP = phosphoenolpyruvate + ADP + CO2 [RHEA:18617]
Member: pyruvate carboxylase (EC 6.4.1.1). Genes: FMEXI_13691 (A0A8H5I609)
  hydrogencarbonate + pyruvate + ATP = oxaloacetate + ADP + phosphate + H(+) [RHEA:20844]

Pathway: gluconeogenesis (carbohydrate biosynthesis) in Fusarium mexicanum.
